Glyoxylate cycle in Lachancea nothofagi CBS 11611

Class: Carbohydrate metabolism. Proteins placed by automatic annotation (unreviewed entries).

Sub-pathway: (S)-malate from isocitrate
Step 2 of 2: malate synthase (EC 2.3.3.9). Genes: LANO_0E11496G (A0A1G4JXH3)
  glyoxylate + acetyl-CoA + H2O = (S)-malate + CoA + H(+) [RHEA:18181]
